A KEGG organism pathway
Organism: Lysinibacillus louembei (Prokaryotes > Bacteria > Bacilli > Lysinibacillus)
Derived from the reference map by orthology, which does not show that the pathway is active here.

[Reactions]
- 3-Hydroxy-3-(4-methylpent-3-en-1-yl)glutaryl-CoA => 7-Methyl-3-oxo-6-octenoyl-CoA. 3-Hydroxy-3-(4-methylpent-3-en-1-yl)glutaryl-CoA <=> 7-Methyl-3-oxo-6-octenoyl-CoA + Acetate (R08090, EC 4.1.3.4). Catalysed by hydroxymethylglutaryl-CoA lyase: R6U77_14790.
- 7-Methyl-3-oxo-6-octenoyl-CoA => 5-Methylhex-4-enoyl-CoA. 7-Methyl-3-oxo-6-octenoyl-CoA + CoA <=> 5-Methylhex-4-enoyl-CoA + Acetyl-CoA (R08091, EC 2.3.1.16). Catalysed by acetyl-CoA acyltransferase: R6U77_10440, R6U77_10645.
- 5-Methyl-3-oxo-4-hexenoyl-CoA => 3-Methylcrotonyl-CoA. 5-Methyl-3-oxo-4-hexenoyl-CoA + CoA <=> 3-Methylcrotonyl-CoA + Acetyl-CoA (R08095, EC 2.3.1.16). Catalysed by acetyl-CoA acyltransferase: R6U77_10440, R6U77_10645.

This pathway is Pinene, camphor and geraniol degradation - Lysinibacillus louembei.
KEGG pathway llb00907
Class: Metabolism > Metabolism of terpenoids and polyketides
